Organism: Paenibacillus phyllosphaerae. Proteins placed by automatic annotation (unreviewed entries).

Sub-pathway: L-glutamate from L-proline
Step 1 of 2: proline dehydrogenase (EC 1.5.5.2). Genes: FHS18_000938 (A0A7W5AV79), FHS18_001396 (A0A7W5AVM5), FHS18_006909 (A0A7W5B696)
  L-proline + a quinone = (S)-1-pyrroline-5-carboxylate + a quinol + H(+) [RHEA:23784]

Pathway: L-proline degradation into L-glutamate (amino-acid degradation) in Paenibacillus phyllosphaerae.
